MapMan bin: Vesicle trafficking > endocytic trafficking > ESCRT-mediated sorting > ESCRT-III complex
Species: Sorghum bicolor
Database: MapMan bin assignment (PLAZA 5.0)
Identifier: 22.4.1.3
Parent bin: Vesicle trafficking > endocytic trafficking > ESCRT-mediated sorting
Child terms with annotated genes: Vesicle trafficking > endocytic trafficking > ESCRT-mediated sorting > ESCRT-III complex > component VPS20 (1); Vesicle trafficking > endocytic trafficking > ESCRT-mediated sorting > ESCRT-III complex > component VPS32/SNF7 (4); Vesicle trafficking > endocytic trafficking > ESCRT-mediated sorting > ESCRT-III complex > component VPS2/CHMP2 (4); Vesicle trafficking > endocytic trafficking > ESCRT-mediated sorting > ESCRT-III complex > component VPS24 (2); Vesicle trafficking > endocytic trafficking > ESCRT-mediated sorting > ESCRT-III complex > associated component VPS46/CHMP1 (1); Vesicle trafficking > endocytic trafficking > ESCRT-mediated sorting > ESCRT-III complex > associated component VPS60 (2); Vesicle trafficking > endocytic trafficking > ESCRT-mediated sorting > ESCRT-III complex > associated component FREE1 (2); Vesicle trafficking > endocytic trafficking > ESCRT-mediated sorting > ESCRT-III complex > regulatory component PROS (1)

Vesicle trafficking > endocytic trafficking > ESCRT-mediated sorting > ESCRT-III complex > component VPS20 (1):
- LOC8056480 (vacuolar protein sorting-associated protein 20 homolog 2)

Vesicle trafficking > endocytic trafficking > ESCRT-mediated sorting > ESCRT-III complex > component VPS32/SNF7 (4):
- LOC8081210 (vacuolar protein sorting-associated protein 32 homolog 2)
- LOC8084828 (vacuolar protein sorting-associated protein 32 homolog 2)
- LOC8083031 (vacuolar protein sorting-associated protein 32 homolog 2)
- LOC8065087 (vacuolar protein sorting-associated protein 32 homolog 2)

Vesicle trafficking > endocytic trafficking > ESCRT-mediated sorting > ESCRT-III complex > component VPS2/CHMP2 (4):
- LOC8067424 (vacuolar protein sorting-associated protein 2 homolog 3)
- LOC8086026 (vacuolar protein sorting-associated protein 2 homolog 1)
- LOC8057252 (vacuolar protein sorting-associated protein 2 homolog 2)
- LOC8069133 (vacuolar protein sorting-associated protein 2 homolog 1)

Vesicle trafficking > endocytic trafficking > ESCRT-mediated sorting > ESCRT-III complex > component VPS24 (2):
- LOC8078026 (vacuolar protein sorting-associated protein 24 homolog 1)
- LOC8080674 (vacuolar protein sorting-associated protein 24 homolog 1)

Vesicle trafficking > endocytic trafficking > ESCRT-mediated sorting > ESCRT-III complex > associated component VPS46/CHMP1 (1):
LOC8067706

Vesicle trafficking > endocytic trafficking > ESCRT-mediated sorting > ESCRT-III complex > associated component VPS60 (2):
LOC8072371 LOC8066585

Vesicle trafficking > endocytic trafficking > ESCRT-mediated sorting > ESCRT-III complex > associated component FREE1 (2):
- LOC8055675 (protein FREE1)
- LOC8069206 (protein FREE1)

Vesicle trafficking > endocytic trafficking > ESCRT-mediated sorting > ESCRT-III complex > regulatory component PROS (1):
- LOC8076564 (nucleolin)
